L-threonine biosynthesis in Corynebacterium mycetoides

Class: Amino-acid biosynthesis. Proteins placed by automatic annotation (unreviewed entries).

Sub-pathway: L-threonine from L-aspartate
Step 1 of 5: aspartate kinase (EC 2.7.2.4). Genes: SAMN04488535_1736 (A0A1G9Q382)
  L-aspartate + ATP = 4-phospho-L-aspartate + ADP [RHEA:23776]
Step 2 of 5: aspartate-semialdehyde dehydrogenase (EC 1.2.1.11). Genes: asd (SAMN04488535_1737, A0A1G9Q3E4)
  L-aspartate 4-semialdehyde + phosphate + NADP(+) = 4-phospho-L-aspartate + NADPH + H(+) [RHEA:24284]
Step 3 of 5: homoserine dehydrogenase (EC 1.1.1.3). Genes: SAMN04488535_0329 (A0A1G9LVI0)
  L-homoserine + NAD(+) = L-aspartate 4-semialdehyde + NADH + H(+) [RHEA:15757]
  L-homoserine + NADP(+) = L-aspartate 4-semialdehyde + NADPH + H(+) [RHEA:15761]
Step 4 of 5: homoserine kinase (EC 2.7.1.39). Genes: thrB (SAMN04488535_0330, A0A1G9LVK7)
  L-homoserine + ATP = O-phospho-L-homoserine + ADP + H(+) [RHEA:13985]
